KDO(2)-lipid A biosynthesis in Methylobacterium mesophilicum SR1.6/6

Class: Glycolipid biosynthesis. Proteins placed by automatic annotation (unreviewed entries).

Other members. Genes: acpP (MMSR116_26500, A0A6B9FSN1)
